Organism: Dioscorea dumetorum
Source: MapMan bin assignment (PLAZA 5.0)

Component (2):
DDU362G0017, DDU049G0346

Component (1):
DDU049G0395

Component (1):
DDU342G0008

MapMan bin: DNA damage response > homologous recombination repair (HR) > DNA resection MRE11-RAD50-NBS1 (MRN) complex
Identifier: 14.3.3
Parent bin: DNA damage response > homologous recombination repair (HR)
Child terms with annotated genes: DNA damage response > homologous recombination repair (HR) > DNA resection MRE11-RAD50-NBS1 (MRN) complex > component MRE11 (2); DNA damage response > homologous recombination repair (HR) > DNA resection MRE11-RAD50-NBS1 (MRN) complex > component RAD50 (1); DNA damage response > homologous recombination repair (HR) > DNA resection MRE11-RAD50-NBS1 (MRN) complex > component NBS1 (1)
